A KEGG organism pathway
Organism: Pseudomonas nanhaiensis (Prokaryotes > Bacteria > other Gammaproteobacteria > Halopseudomonas)
Genes are placed on KEGG's reference pathway by orthology. The organism may not use every step.
Only part of this genome's gene assignments is listed here.

[Reactions]
  (3S,6R)-6-Isopropenyl-3-methyl-2-oxo-oxepanone => (5R)-6-Hydroxy-5-isopropenyl-2-methylhexanoate. (3S,6R)-6-Isopropenyl-3-methyl-2-oxo-oxepanone + H2O <=> (5R)-6-Hydroxy-5-isopropenyl-2-methylhexanoate (R06391, EC 3.1.1.83). Catalysed by epsilon-lactone hydrolase: KEM63_10495.
  (4R,7R)-4-Isopropenyl-7-methyl-2-oxo-oxepanone => (3R)-6-Hydroxy-3-isopropenyl-heptanoate. (4R,7R)-4-Isopropenyl-7-methyl-2-oxo-oxepanone + H2O <=> (3R)-6-Hydroxy-3-isopropenyl-heptanoate (R06390, EC 3.1.1.83). Catalysed by epsilon-lactone hydrolase: KEM63_10495.
  Perillyl aldehyde => Perillic acid. Perillyl aldehyde + H2O + NAD+ <=> Perillic acid + NADH + H+ (R06366, EC 1.2.1.3). Catalysed by aldehyde dehydrogenase (NAD+): KEM63_07855.
  (3S,6S)-6-Isopropenyl-3-methyl-2-oxo-oxepanone => (5S)-6-Hydroxy-5-isopropenyl-2-methylhexanoate. (3S,6S)-6-Isopropenyl-3-methyl-2-oxo-oxepanone + H2O <=> (5S)-6-Hydroxy-5-isopropenyl-2-methylhexanoate (R06393, EC 3.1.1.83). Catalysed by epsilon-lactone hydrolase: KEM63_10495.
  (4S,7R)-4-Isopropenyl-7-methyl-2-oxo-oxepanone => (3S)-6-Hydroxy-3-isopropenyl-heptanoate. (4S,7R)-4-Isopropenyl-7-methyl-2-oxo-oxepanone + H2O <=> (3S)-6-Hydroxy-3-isopropenyl-heptanoate (R06392, EC 3.1.1.83). Catalysed by epsilon-lactone hydrolase: KEM63_10495.

This pathway is Limonene and pinene degradation - Pseudomonas nanhaiensis.
KEGG pathway pnn00903
Class: Metabolism > Metabolism of terpenoids and polyketides
